Organism: Alloacidobacterium dinghuense. Proteins placed by automatic annotation (unreviewed entries).

Sub-pathway: sn-glycerol 3-phosphate from glycerol
Step 1 of 1: glycerol kinase (EC 2.7.1.30). Genes: glpK (H7849_10665, A0A7G8BP37)
  glycerol + ATP = sn-glycerol 3-phosphate + ADP + H(+) [RHEA:21644]

Pathway: glycerol degradation via glycerol kinase pathway (polyol metabolism) in Alloacidobacterium dinghuense.
